Glycogen biosynthesis in Sphingobacterium haloxyli

Class: Glycan biosynthesis. Proteins placed by automatic annotation (unreviewed entries).

Member: starch synthase (EC 2.4.1.21). Genes: glgA (C5745_14745, A0A2S9J1F0)
  [(1->4)-alpha-D-glucosyl](n) + ADP-alpha-D-glucose = [(1->4)-alpha-D-glucosyl](n+1) + ADP + H(+) [RHEA:18189]
Other members. Genes: glgB (C5745_14740, A0A2S9J1E5)
